Organism: Natronococcus amylolyticus DSM 10524. Proteins placed by automatic annotation (unreviewed entries).

Sub-pathway: menaquinol from 1,4-dihydroxy-2-naphthoate
Step 1 of 2: 1,4-dihydroxy-2-naphthoate polyprenyltransferase (EC 2.5.1.74). Genes: menA (C491_08844, L9X9P6)
  an all-trans-polyprenyl diphosphate + 1,4-dihydroxy-2-naphthoate + H(+) = a 2-demethylmenaquinol + CO2 + diphosphate [RHEA:26478]

Not placed at a step:
Member: o-succinylbenzoate synthase (EC 4.2.1.113). Genes: menC (C491_08849, L9XAG9)
  (1R,6R)-6-hydroxy-2-succinyl-cyclohexa-2,4-diene-1-carboxylate = 2-succinylbenzoate + H2O [RHEA:10196]
Member: 2-succinyl-5-enolpyruvyl-6-hydroxy-3-cyclohexene-1-carboxylic-acid synthase (EC 2.2.1.9). Genes: menD (C491_08804, L9X9X3)
  isochorismate + 2-oxoglutarate + H(+) = 5-enolpyruvoyl-6-hydroxy-2-succinyl-cyclohex-3-ene-1-carboxylate + CO2 [RHEA:25593]
Member: 1,4-dihydroxy-2-naphthoyl-CoA synthase (EC 4.1.3.36). Genes: menB (C491_08824, L9XAG3)
  2-succinylbenzoyl-CoA + H(+) = 1,4-dihydroxy-2-naphthoyl-CoA + H2O [RHEA:26562]
Other members. Genes: C491_06198 (L9XFC4)

Pathway: menaquinone biosynthesis (quinol/quinone metabolism) in Natronococcus amylolyticus DSM 10524.
